Organism: Olea europaea
Source: MapMan bin assignment (PLAZA 5.0)

Genes assigned to this bin (3):
- Oeu001471.1
- Oeu006728.1
- Oeu021171.1

MapMan bin: Protein homeostasis > ubiquitin-proteasome system > 26S proteasome > 19S regulatory particle > non-ATPase components > regulatory component RPN2
Identifier: 19.2.5.2.2.2
Parent bin: Protein homeostasis > ubiquitin-proteasome system > 26S proteasome > 19S regulatory particle > non-ATPase components
